2834112.3 (emmamglass/ProbioticsAndWomensHealth): Lysine biosynthesis
Organism: Bacteroides propionicigenes
13 reactions and 16 genes.
The model file names no subsystems; reactions are grouped by the subsystem or pathway that their identifiers have in BiGG, VMH, KEGG or MetaCyc, so a group may be only a fragment of its pathway.
Identifiers like sda:GGS_0373 are KEGG genes, often of other species, which seem to stand in for this genome's matching genes.

reaction | equation | compartment | EC | gene rule | PMID
rxn01973_c: N-Succinyl-LL-2,6-diaminoheptanedioate amidohydrolase | N-Succinyl-L-2,6-diaminopimelate + H2O ⇌ Succinate + LL-2,6-Diaminopimelate | cytosol | 3.5.1.18 | sda:GGS_0373 | -
rxn27789_c: DAPE | LL-2,6-Diaminopimelate ⇌ meso-2,6-Diaminopimelate | cytosol | 5.1.1.7 | bhl:Bache_2075 | -
rxn01991_c: meso-2,6-diaminoheptanedioate:NADP+ oxidoreductase (deaminating) | meso-2,6-Diaminopimelate + H2O + NADP ⇌ L-2-Amino-6-oxopimelate + NADPH + NH3 + H+ | cytosol | 1.4.1.16 | bun:Bun01g_37060 | -
rxn02011_c: Udp-N-Acetylmuramoyl-L-Alanyl-D-Glutamate:(L)-Meso-2,6-Diaminoheptanedioate Gamma-Ligase (Adp-Forming) | UDP-N-acetylmuramoyl-L-alanyl-D-glutamate + ATP + meso-2,6-Diaminopimelate → UDP-N-acetylmuramoyl-L-alanyl-D-gamma-glutamyl-meso-2-6-diaminopimelate + ADP + Phosphate + H+ | cytosol | 6.3.2.13 | bhl:Bache_0479 | -
rxn13914_c: UDP-N-acetylmuramoyl-L-alanyl-D-glutamyl-meso-2,6-diaminopimeloyl-D-alanyl-D-alanine synthetase | Ala-Ala + UDP-N-acetylmuramoyl-L-alanyl-D-gamma-glutamyl-meso-2-6-diaminopimelate + ATP ⇌ UDP-N-acetylmuramoyl-L-alanyl-D-glutamyl-6-carboxy-L-lysyl-D-alanyl- D-alanine + ADP + Phosphate + H+ | cytosol | 6.3.2.10, 6.3.2.15 | net:Neut_0908 or hmo:HM1_1592 or mmc:Mmcs_4665 or bis:DXK01_002730 | -
rxn27788_c: DAP-decarboxylase | H+ + meso-2,6-Diaminopimelate → CO2 + L-Lysine | cytosol | 4.1.1.20 | bun:Bun01g_31420 | -
rxn00510_c: N6-(L-1,3-Dicarboxypropyl)-L-Lysine:Nad+ Oxidoreductase (L-Lysine-Forming) | Saccharopine + H2O + NAD ⇌ L-Lysine + NADH + 2-Oxoglutarate + H+ | cytosol | 1.5.1.7 | bun:Bun01g_33610 | -
rxn24414_c: Ll-Dap Aminotransferase | 2-Oxoglutarate + LL-2,6-Diaminopimelate → H2O + L-Glutamate + H+ + tetrahydrodipicolinate | cytosol | 2.6.1.83 | bis:DXK01_000870 or bun:Bun01g_29260 | -
rxn03087_c: N-Succinyl-L-2,6-Diaminoheptanedioate:2-Oxoglutarate Amino-Transferase | 2-Oxoglutarate + N-Succinyl-L-2,6-diaminopimelate ⇌ N-Succinyl-L-2-amino-6-oxopimelate + L-Glutamate | cytosol | 2.6.1.17 | bis:DXK01_002170 | -
rxn03031_c: Succinyl-Coa:2,3,4,5-Tetrahydropyridine-2,6-Dicarboxylate N-Succinyltransferase | H2O + Succinyl-CoA + tetrahydrodipicolinate ⇌ N-Succinyl-L-2-amino-6-oxopimelate + CoA | cytosol | 2.3.1.117 | cfm:BJL90_10860 | -
rxn27816_c: (S)-2,3,4,5-tetrahydropyridine-2,6-dicarboxylate:NAD(P)+ oxidoreductase | tetrahydrodipicolinate + NAD ⇌ Dihydrodipicolinate + NADH + H+ | cytosol | 1.3.1.26 | bcel:BcellWH2_02532 | -
rxn27815_c: (S)-2,3,4,5-tetrahydropyridine-2,6-dicarboxylate:NAD(P)+ oxidoreductase | NADP + tetrahydrodipicolinate ⇌ NADPH + H+ + Dihydrodipicolinate | cytosol | 1.3.1.26 | bcel:BcellWH2_02532 | -
rxn03030_c: Acetyl-CoA:L-2,3,4,5-tetrahydrodipicolinate N2-acetyltransferase | H2O + Acetyl-CoA + tetrahydrodipicolinate ⇌ L-2-Acetamido-6-oxopimelate + CoA | cytosol | 2.3.1.89 | fsy:FsymDg_1057 | -

Genes: net:Neut_0908, hmo:HM1_1592, mmc:Mmcs_4665, bis:DXK01_002730, bun:Bun01g_37060, bcel:BcellWH2_02532, fsy:FsymDg_1057, bhl:Bache_2075, bis:DXK01_000870, bun:Bun01g_29260, bhl:Bache_0479, sda:GGS_0373, bun:Bun01g_33610, bis:DXK01_002170, bun:Bun01g_31420, cfm:BJL90_10860